One subsystem of Gut microbiome atlas model msp_0081, a genome-scale metabolic model of unclassified Prevotella (metagenomic species pangenome msp_0081): 5 reactions.
The model file names no subsystems; reactions are grouped by the subsystem or pathway that their identifiers have in BiGG, VMH, KEGG or MetaCyc, so a group may be only a fragment of its pathway.

1. myo-Inositol 4-phosphate phosphahydrolase, EC 3.1.3.25
   H2O + Inositol 4-phosphate => Phosphate + H+ + L-Inositol  (cytosol)

2. 1-Phosphatidyl-D-myo-inositol inositolphosphohydrolase, EC 3.1.4.3, 4.6.1.13
   H2O + 1-Phosphatidyl-myo-inositol => Inositol 1-phosphate + 1,2-Diacyl-sn-glycerol  (cytosol)

3. myo-Inositol 1-phosphate phosphahydrolase, EC 3.1.3.25
   H2O + Inositol 1-phosphate => Phosphate + H+ + L-Inositol  (cytosol)

4. ATP:1-Phosphatidyl-1D-myo-inositol 4-phosphotransferase, EC 2.7.1.67
   ATP + 1-Phosphatidyl-myo-inositol => ADP + Phosphatidylinositol 4-phosphate  (cytosol)

5. rxn12147, EC 3.7.1.-, 3.7.1.22
   H2O + DKDI => H+ + 5-Deoxy glucuronic acid  (cytosol)

Subsystem: Inositol phosphate metabolism